Selenocysteinyl-tRNA(Sec) biosynthesis in Thermodesulfitimonas autotrophica

Class: Aminoacyl-tRNA biosynthesis. Proteins placed by automatic annotation (unreviewed entries).

Sub-pathway: L-seryl-tRNA(Sec) from L-serine and tRNA(Sec)
Step 1 of 1: serine--tRNA ligase (EC 6.1.1.11). Genes: serS (EDD75_1443, A0A3N5AQ48)
  tRNA(Sec) + L-serine + ATP = L-seryl-tRNA(Sec) + AMP + diphosphate + H(+) [RHEA:42580]
  tRNA(Ser) + L-serine + ATP = L-seryl-tRNA(Ser) + AMP + diphosphate + H(+) [RHEA:12292]

Sub-pathway: selenocysteinyl-tRNA(Sec) from L-seryl-tRNA(Sec) (bacterial route)
Step 1 of 1: L-seryl-tRNA(Sec) selenium transferase (EC 2.9.1.1). Genes: selA (EDD75_0190, A0A3N5BP21)
  L-seryl-tRNA(Sec) + selenophosphate + H(+) = L-selenocysteinyl-tRNA(Sec) + phosphate [RHEA:22728]
